Organism: Cucumis sativus
Source: MapMan bin assignment (MapMan store resource 536)

Genes assigned to this bin (1):
- csav3_3g037920

MapMan bin: Cell division > cell cycle organisation > sister chromatid separation > cohesin establishment > N-acetyltransferase cohesin cofactor (CTF7)
Identifier: 13.2.5.3.3
Parent bin: Cell division > cell cycle organisation > sister chromatid separation > cohesin establishment
